CMP-3-deoxy-D-manno-octulosonate biosynthesis in Pedobacter roseus

Class: Nucleotide-sugar biosynthesis. Proteins placed by automatic annotation (unreviewed entries).

Sub-pathway: CMP-3-deoxy-D-manno-octulosonate from 3-deoxy-D-manno-octulosonate and CTP
Step 1 of 1: 3-deoxy-manno-octulosonate cytidylyltransferase (EC 2.7.7.38). Genes: kdsB (H9L23_08570, A0A7G9QL86)
  3-deoxy-alpha-D-manno-oct-2-ulosonate + CTP = CMP-3-deoxy-beta-D-manno-octulosonate + diphosphate [RHEA:23448]
